Folate biosynthesis - Penicillium psychrofluorescens
KEGG pathway ppsf00790
Organism: Penicillium psychrofluorescens (Eukaryotes > Fungi > Ascomycetes > Eurotiomycetes)
Derived from the reference map by orthology, which does not show that the pathway is active here.
Only part of this genome's gene assignments is listed here.
Class: Metabolism > Metabolism of cofactors and vitamins

## Molybdenum cofactor biosynthesis, GTP => molybdenum cofactor (module M00880, complete in this genome)
1) GTP => (8S)-3',8-Cyclo-7,8-dihydroguanosine 5'-triphosphate. GTP + S-Adenosyl-L-methionine + Reduced acceptor <=> (8S)-3',8-Cyclo-7,8-dihydroguanosine 5'-triphosphate + 5'-Deoxyadenosine + L-Methionine + Acceptor (R09394, EC 4.1.99.22). Catalysed by GTP 3',8-cyclase: PFLUO_LOCUS9608 (300796016).
2) (8S)-3',8-Cyclo-7,8-dihydroguanosine 5'-triphosphate => Precursor Z. (8S)-3',8-Cyclo-7,8-dihydroguanosine 5'-triphosphate + H2O <=> Precursor Z + Diphosphate (R11372, EC 4.6.1.17). Catalysed by cyclic pyranopterin monophosphate synthase: PFLUO_LOCUS9607 (300796015).
3) Precursor Z => Molybdopterin. Precursor Z + 2 Thiocarboxy-[sulfur-carrier protein] <=> Molybdopterin + 2 Sulfur-carrier protein (R09395, EC 2.8.1.12). Catalysed by molybdopterin synthase catalytic subunit: PFLUO_LOCUS266 (300788297).
4) Molybdopterin => Adenylated molybdopterin. ATP + Molybdopterin <=> Diphosphate + Adenylated molybdopterin (R09726, EC 2.7.7.75). Catalysed by gephyrin: PFLUO_LOCUS7673 (300793866).
5) Adenylated molybdopterin => Molybdoenzyme molybdenum cofactor. Adenylated molybdopterin + Molybdate <=> Molybdoenzyme molybdenum cofactor + AMP + H2O (R09735, EC 2.10.1.1). Catalysed by gephyrin: PFLUO_LOCUS7673.

## Tetrahydrofolate biosynthesis, GTP => THF (module M00126, partly present)
1) GTP => Formamidopyrimidine nucleoside triphosphate. GTP + H2O <=> Formamidopyrimidine nucleoside triphosphate (R00428, EC 3.5.4.16). Catalysed by GTP cyclohydrolase IA: PFLUO_LOCUS5526 (300791481).
2) Formamidopyrimidine nucleoside triphosphate => 2,5-Diaminopyrimidine nucleoside triphosphate. Formamidopyrimidine nucleoside triphosphate + H2O <=> 2,5-Diaminopyrimidine nucleoside triphosphate + Formate (R05046, EC 3.5.4.16). Catalysed by GTP cyclohydrolase IA: PFLUO_LOCUS5526.
3) 2,5-Diaminopyrimidine nucleoside triphosphate <=> 2,5-Diamino-6-(5'-triphosphoryl-3',4'-trihydroxy-2'-oxopentyl)-amino-4-oxopyrimidine (R05048, EC 3.5.4.16). Catalysed by GTP cyclohydrolase IA: PFLUO_LOCUS5526.
4) 2,5-Diamino-6-(5'-triphosphoryl-3',4'-trihydroxy-2'-oxopentyl)-amino-4-oxopyrimidine => 7,8-Dihydroneopterin 3'-triphosphate. 7,8-Dihydroneopterin 3'-triphosphate + H2O <=> 2,5-Diamino-6-(5'-triphosphoryl-3',4'-trihydroxy-2'-oxopentyl)-amino-4-oxopyrimidine (R04639, EC 3.5.4.16). Catalysed by GTP cyclohydrolase IA: PFLUO_LOCUS5526.
5) 7,8-Dihydroneopterin 3'-triphosphate => Dihydroneopterin phosphate. Reaction R04638.
6) Dihydroneopterin phosphate => 7,8-Dihydroneopterin. Reaction R04621.
  Alternative to steps 5-6: 7,8-Dihydroneopterin 3'-triphosphate => 7,8-Dihydroneopterin. 7,8-Dihydroneopterin 3'-triphosphate + 3 H2O <=> 7,8-Dihydroneopterin + 3 Orthophosphate (R04620, EC 3.1.3.1). Catalysed by alkaline phosphatase: PFLUO_LOCUS4419 (300790252); alkaline phosphatase D: PFLUO_LOCUS5599 (300791561).
7) 7,8-Dihydroneopterin => 6-(Hydroxymethyl)-7,8-dihydropterin. Reaction R03504.
8) 6-(Hydroxymethyl)-7,8-dihydropterin => 6-Hydroxymethyl-7,8-dihydropterin diphosphate. ATP + 6-(Hydroxymethyl)-7,8-dihydropterin <=> AMP + 6-Hydroxymethyl-7,8-dihydropterin diphosphate (R03503, EC 2.7.6.3). Catalysed by 2-amino-4-hydroxy-6-hydroxymethyldihydropteridine diphosphokinase / dihydropteroate synthase: PFLUO_LOCUS3755 (300789514).
9) From the product of step 7: 6-(Hydroxymethyl)-7,8-dihydropterin => Dihydropteroate. 6-(Hydroxymethyl)-7,8-dihydropterin + 4-Aminobenzoate <=> Dihydropteroate + H2O (R03066, EC 2.5.1.15). Catalysed by 2-amino-4-hydroxy-6-hydroxymethyldihydropteridine diphosphokinase / dihydropteroate synthase: PFLUO_LOCUS3755.
10) From the product of step 8: 6-Hydroxymethyl-7,8-dihydropterin diphosphate => Dihydropteroate. 6-Hydroxymethyl-7,8-dihydropterin diphosphate + 4-Aminobenzoate <=> Diphosphate + Dihydropteroate (R03067, EC 2.5.1.15). Catalysed by 2-amino-4-hydroxy-6-hydroxymethyldihydropteridine diphosphokinase / dihydropteroate synthase: PFLUO_LOCUS3755.
11) Dihydropteroate => Dihydrofolate. ATP + Dihydropteroate + L-Glutamate <=> ADP + Orthophosphate + Dihydrofolate (R02237, EC 6.3.2.12, 6.3.2.17). Catalysed by folylpolyglutamate synthase: PFLUO_LOCUS8011 (300794243); dihydrofolate synthase: PFLUO_LOCUS8188 (300794438).
12) Dihydrofolate <=> Tetrahydrofolate. Tetrahydrofolate + NAD+ <=> Dihydrofolate + NADH + H+ (R00936, EC 1.5.1.3). Catalysed by dihydrofolate reductase: PFLUO_LOCUS9497 (300795892). Alternatively: Tetrahydrofolate + NADP+ <=> Dihydrofolate + NADPH + H+ (R00939, EC 1.5.1.3). Catalysed by dihydrofolate reductase: PFLUO_LOCUS9497.

## Further reactions
  GTP => 2,5-Diamino-6-(5-phospho-D-ribosylamino)pyrimidin-4(3H)-one. GTP + 4 H2O <=> Formate + 2,5-Diamino-6-(5-phospho-D-ribosylamino)pyrimidin-4(3H)-one + 2 Orthophosphate (R00425, EC 3.5.4.25). Catalysed by GTP cyclohydrolase II: PFLUO_LOCUS5461 (300791409).
  Dihydrofolate <=> Folate. Dihydrofolate + NAD+ <=> Folate + NADH + H+ (R02235, EC 1.5.1.3). Catalysed by dihydrofolate reductase: PFLUO_LOCUS9497.
  Folate => Tetrahydrofolate. Tetrahydrofolate + 2 NAD+ <=> Folate + 2 NADH + 2 H+ (R00937, EC 1.5.1.3). Catalysed by dihydrofolate reductase: PFLUO_LOCUS9497.
  Tetrahydrofolate <=> THF-L-glutamate. ATP + Tetrahydrofolate + L-Glutamate <=> ADP + Orthophosphate + THF-L-glutamate (R00942, EC 6.3.2.17). Catalysed by folylpolyglutamate synthase: PFLUO_LOCUS8011.
  Folate => Tetrahydrofolate. Tetrahydrofolate + 2 NADP+ <=> Folate + 2 NADPH + 2 H+ (R00940, EC 1.5.1.3). Catalysed by dihydrofolate reductase: PFLUO_LOCUS9497.
  Dihydrofolate <=> Folate. Dihydrofolate + NADP+ <=> Folate + NADPH + H+ (R02236, EC 1.5.1.3). Catalysed by dihydrofolate reductase: PFLUO_LOCUS9497.
  7,8-Dihydrobiopterin => Tetrahydrobiopterin. Tetrahydrobiopterin + NADP+ <=> 7,8-Dihydrobiopterin + NADPH + H+ (R11765, EC 1.5.1.3). Catalysed by dihydrofolate reductase: PFLUO_LOCUS9497.
  Molybdoenzyme molybdenum cofactor => Thio-molybdenum cofactor. Molybdoenzyme molybdenum cofactor + L-Cysteine + Reduced acceptor + H+ <=> Thio-molybdenum cofactor + L-Alanine + H2O + Acceptor (R11583, EC 2.8.1.9). Catalysed by molybdenum cofactor sulfurtransferase: hxB (300794038).
  Chorismate => 4-Amino-4-deoxychorismate. Chorismate + L-Glutamine <=> 4-Amino-4-deoxychorismate + L-Glutamate (R01716, EC 2.6.1.85). Catalysed by para-aminobenzoate synthetase: pabA (300788816).
  4-Amino-4-deoxychorismate => 4-Aminobenzoate. 4-Amino-4-deoxychorismate <=> 4-Aminobenzoate + Pyruvate (R05553, EC 4.1.3.38). Catalysed by 4-amino-4-deoxychorismate lyase: PFLUO_LOCUS553 (300791485), PFLUO_LOCUS556 (300791518).
  THF-polyglutamate <=> THF-polyglutamate. ATP + THF-polyglutamate(n) + L-Glutamate <=> ADP + Orthophosphate + THF-polyglutamate(n+1) (R04241, EC 6.3.2.17). Catalysed by folylpolyglutamate synthase: PFLUO_LOCUS8011.

## Modules complete in this genome
  Molybdenum cofactor biosynthesis, GTP => molybdenum cofactor (M00880)
